EMBL GEMs Arenibacter latericius DSM 15913: Membrane Metabolism
Organism: Arenibacter latericius DSM 15913
10 reactions and 1 gene.
The model file names no subsystems; reactions are grouped by the subsystem or pathway that their identifiers have in BiGG, VMH, KEGG or MetaCyc, so a group may be only a fragment of its pathway.

1. FASm220
   3 H+ + (S)-Methylmalonyl-CoA + 2 Nicotinamide adenine dinucleotide phosphate - reduced + Arachidic acid -> CO2 + Coenzyme A + H2O + 2 Nicotinamide adenine dinucleotide phosphate + Methyl behenic acid  (cytosol)
   Genes: WP_026811021.1

2. FASm240
   3 H+ + (S)-Methylmalonyl-CoA + 2 Nicotinamide adenine dinucleotide phosphate - reduced + Methyl behenic acid -> CO2 + Coenzyme A + H2O + 2 Nicotinamide adenine dinucleotide phosphate + Dimethyl lignoceric acid  (cytosol)
   Genes: WP_026811021.1

3. FASm260
   3 H+ + (S)-Methylmalonyl-CoA + 2 Nicotinamide adenine dinucleotide phosphate - reduced + Dimethyl lignoceric acid -> CO2 + Coenzyme A + H2O + 2 Nicotinamide adenine dinucleotide phosphate + Tri-methyl hexacosanoate  (cytosol)
   Genes: WP_026811021.1

4. FASm280
   3 H+ + (S)-Methylmalonyl-CoA + 2 Nicotinamide adenine dinucleotide phosphate - reduced + Tri-methyl hexacosanoate -> CO2 + Coenzyme A + H2O + 2 Nicotinamide adenine dinucleotide phosphate + Tetra-methyl octacosanoate  (cytosol)
   Genes: WP_026811021.1

5. PDIMAS
   2 H+ + 2 Tetra-methyl octacosanoate + Phthiocerol A -> 2 H2O + Phthiocerol dimycocerosate A (Mtb)  (cytosol)

6. GGLUCT2
   5 L Glutamyl L alanine -> L-Alanine + 5-Oxoproline  (cytosol)

7. PREPTHS
   14 H+ + 2 Malonyl-CoA + 2 (S)-Methylmalonyl-CoA + 10 Nicotinamide adenine dinucleotide phosphate - reduced + Eicosanoyl-ACP (n-C20:0) -> 2 CO2 + 4 Coenzyme A + 5 H2O + 10 Nicotinamide adenine dinucleotide phosphate + Phthiocerol precursor bound ACP  (cytosol)

8. PREPHACPH
   H2O + Phthiocerol precursor bound ACP -> Acyl carrier protein + H+ + Phthiocerol precursor  (cytosol)

9. PHTHDLS
   H+ + Phthiocerol precursor -> CO2 + Phthiodolone  (cytosol)

10. PHTHS
   S-Adenosyl-L-methionine + Nicotinamide adenine dinucleotide phosphate - reduced + Phthiodolone -> S-Adenosyl-L-homocysteine + Nicotinamide adenine dinucleotide phosphate + Phthiocerol A  (cytosol)